Riboflavin metabolism - Limnobaculum zhutongyuii
KEGG pathway prag00740
Organism: Limnobaculum zhutongyuii (Prokaryotes > Bacteria > Enterobacteria > Limnobaculum)
Projected from a reference pathway through KEGG orthologs, so not all of it need apply to this organism.
Class: Metabolism > Metabolism of cofactors and vitamins

## Riboflavin biosynthesis, plants and bacteria, GTP => riboflavin/FMN/FAD (module M00125, complete in this genome)
1. GTP => 2,5-Diamino-6-(5-phospho-D-ribosylamino)pyrimidin-4(3H)-one. GTP + 4 H2O <=> Formate + 2,5-Diamino-6-(5-phospho-D-ribosylamino)pyrimidin-4(3H)-one + 2 Orthophosphate (R00425, EC 3.5.4.25). Catalysed by GTP cyclohydrolase II: ribA (EKN56_07110).
2. 2,5-Diamino-6-(5-phospho-D-ribosylamino)pyrimidin-4(3H)-one => 5-Amino-6-(5'-phosphoribosylamino)uracil. 2,5-Diamino-6-(5-phospho-D-ribosylamino)pyrimidin-4(3H)-one + H2O <=> 5-Amino-6-(5'-phosphoribosylamino)uracil + Ammonia (R03459, EC 3.5.4.26). Catalysed by diaminohydroxyphosphoribosylaminopyrimidine deaminase / 5-amino-6-(5-phosphoribosylamino)uracil reductase: ribD (EKN56_04490).
3. 5-Amino-6-(5'-phosphoribosylamino)uracil => 5-Amino-6-(5'-phospho-D-ribitylamino)uracil. 5-Amino-6-(5'-phospho-D-ribitylamino)uracil + NADP+ <=> 5-Amino-6-(5'-phosphoribosylamino)uracil + NADPH + H+ (R03458, EC 1.1.1.193). Catalysed by diaminohydroxyphosphoribosylaminopyrimidine deaminase / 5-amino-6-(5-phosphoribosylamino)uracil reductase: ribD.
4. 5-Amino-6-(5'-phospho-D-ribitylamino)uracil => 5-Amino-6-(1-D-ribitylamino)uracil. 5-Amino-6-(5'-phospho-D-ribitylamino)uracil + H2O <=> 5-Amino-6-(1-D-ribitylamino)uracil + Orthophosphate (R07280, EC 3.1.3.104). Catalysed by FMN hydrolase / 5-amino-6-(5-phospho-D-ribitylamino)uracil phosphatase: yigB (EKN56_01065).
5. New starting compound: D-Ribulose 5-phosphate => L-3,4-Dihydroxybutan-2-one 4-phosphate. D-Ribulose 5-phosphate <=> L-3,4-Dihydroxybutan-2-one 4-phosphate + Formate (R07281, EC 4.1.99.12). Catalysed by 3,4-dihydroxy 2-butanone 4-phosphate synthase: ribB (EKN56_15490).
6. 5-Amino-6-(1-D-ribitylamino)uracil + L-3,4-Dihydroxybutan-2-one 4-phosphate => 6,7-Dimethyl-8-(D-ribityl)lumazine. 5-Amino-6-(1-D-ribitylamino)uracil + L-3,4-Dihydroxybutan-2-one 4-phosphate <=> 6,7-Dimethyl-8-(D-ribityl)lumazine + 2 H2O + Orthophosphate (R04457, EC 2.5.1.78). Catalysed by 6,7-dimethyl-8-ribityllumazine synthase: EKN56_04495.
7. 6,7-Dimethyl-8-(D-ribityl)lumazine => Riboflavin. 2 6,7-Dimethyl-8-(D-ribityl)lumazine <=> Riboflavin + 5-Amino-6-(1-D-ribitylamino)uracil (R00066, EC 2.5.1.9). Catalysed by riboflavin synthase: EKN56_08230.
8. Riboflavin => FMN. ATP + Riboflavin <=> ADP + FMN (R00549, EC 2.7.1.26). Catalysed by riboflavin kinase / FMN adenylyltransferase: EKN56_14170.
9. FMN => FAD. ATP + FMN <=> Diphosphate + FAD (R00161, EC 2.7.7.2). Catalysed by riboflavin kinase / FMN adenylyltransferase: EKN56_14170.

## Further reactions
- FMN => Riboflavin. FMN + H2O <=> Riboflavin + Orthophosphate (R00548, EC 3.1.3.102). Catalysed by FMN hydrolase / 5-amino-6-(5-phospho-D-ribitylamino)uracil phosphatase: yigB.
- Riboflavin => Reduced riboflavin. Reduced riboflavin + NADP+ <=> Riboflavin + NADPH + H+ (R05707, EC 1.5.1.41). Catalysed by NAD(P)H-flavin reductase: EKN56_19065.
- FMN => Reduced FMN. Reduced FMN + NAD+ <=> FMN + NADH + H+ (R05705, EC 1.5.1.36, 1.5.1.41). Catalysed by NAD(P)H-flavin reductase: EKN56_19065; 4-hydroxyphenylacetate 3-hydroxylase, reductase component: EKN56_03280.
- Dimethylallyl phosphate + Reduced FMN => Prenylated FMNH2. Dimethylallyl phosphate + Reduced FMN <=> Prenylated FMNH2 + Orthophosphate (R11225, EC 2.5.1.129). Catalysed by flavin prenyltransferase: EKN56_06150.
- Riboflavin => Reduced riboflavin. Reduced riboflavin + NAD+ <=> Riboflavin + NADH + H+ (R09750, EC 1.5.1.36, 1.5.1.41). Catalysed by NAD(P)H-flavin reductase: EKN56_19065; 4-hydroxyphenylacetate 3-hydroxylase, reductase component: EKN56_03280.
- FAD => FADH2. FADH2 + NAD+ <=> FAD + NADH + H+ (R09748, EC 1.5.1.36). Catalysed by 4-hydroxyphenylacetate 3-hydroxylase, reductase component: EKN56_03280.
- Dimethylallyl diphosphate => Dimethylallyl phosphate. Dimethylallyl diphosphate + H2O <=> Dimethylallyl phosphate + Orthophosphate (R12896, EC 3.6.1.-). Catalysed by ADP-ribose diphosphatase: EKN56_15460; phosphatase NudJ: EKN56_06830.
- Prenol => Dimethylallyl phosphate. Prenol + ATP <=> Dimethylallyl phosphate + ADP (R12897, EC 2.7.1.-). Catalysed by hydroxyethylthiazole kinase: EKN56_17300.

## Modules complete in this genome
- Riboflavin biosynthesis, plants and bacteria, GTP => riboflavin/FMN/FAD (M00125)
